microRNA family: miR-382-3p (seed AUCAUUC)
Species: Rattus norvegicus
Database: TargetScanHuman 8.0
Description: Members: rno-miR-382-3p AAUCAUUCACGGACAACACUU
Method: default predictions from seed matches in 3' UTRs; a lower score predicts stronger repression; sites lie in this species' sequence aligned to the human 3' UTR, and genes are matched by the human symbol

Cumulative weighted context++ score -0.4 or lower (2):
Pdia5, AC015987.2

Score from -0.4 to -0.2 (25):
Catspert Atp13a3 Vps37a Ccdc178 Nectin4 Ppil1 Pard6b Cftr Ahcyl1 Gja1 Prdm13 Fam229a Jazf1 B4galt5 Ythdf3 Rapgef4 Eif4h Nfyb Mid1ip1 RP11-382J12.1 Sae1 Nova1 Htr2c Srsf10 Ube2d2

Score weaker than -0.2, or not scored (124):
Aak1 Acsbg1 Amd1 Apbb2 Asgr1 Atg7 Azin1 B3galt1 Btrc C6orf62 Cacna1c Camk1d Cd47 Cdc20b Cnnm4 Col24a1 Cops2 Cpne4 Crebzf Csmd3 Ddx3x Ddx3y Dio2 Dnajb14 Dnajc3
Eef1a1 Egr3 Elovl3 Enah Etfbkmt Etnk1 Fam168b Faxc Fgf10 Foxb1 Foxk1 Foxo3 G3bp1 Gk5 Gpx2 Grm5 Hycc2 Inhbb Kcnh1 Kcnn3 KIAA1598 Klhl14 Klhl29 Kmt5b Kpna4
Kpna6 Lhfpl4 Lonrf3 Lrrtm3 Mapk6 Melk Metap1 Mff Mgat2 Mospd1 Mrrf Mxi1 Mycbp2 Naa35 Nckap1 Ndfip1 Neto2 Nlgn1 Nsun3 Nufip2 Papln Paqr3 Pax6 Pbx1 Pcf11
Pdpk1 Pfdn4 Phactr4 Pip4p2 Plagl2 Plce1 Plekhm1 Prkd1 Ptchd1 Ptprj R3hdm1 Rad9b Rag1 Rap1a Rasa2 Rbbp6 Rc3h1 Rheb Rnf149 RPL36A-HNRNPH2 Sap30l Sec63 Sepsecs Sh3pxd2a Sim1
Slbp Slc23a2 Slc5a3 Slc66a3 Snx2 Spry3 Srp19 Stat1 Syt12 Tbc1d9 Tceanc Thbs1 Tmem106b Tmem33 Trappc3l Trim8 Trps1 Ubr3 Ubxn4 Wasf2 Zbtb10 Zbtb20 Zfc3h1 Zfp292
